Organism: Brassica oleracea

Inferred computationally, by protein orthology, from the curated rice pathway; names of forms and residue numbers follow that pathway's proteins.

Steps in order:

Reaction 1: Activation of E2F:DP complex
Equation: DP:E2F:RBR -> DP:E2F + Homologues of Phospho-RBR1
Location: nucleoplasm
Catalysed by: Phospho-CDKA:CycD, cyclin-dependent protein serine/threonine kinase activity (EC 2.7.11.22)
Where:
  DP:E2F:RBR = complex of Homologues of DP transcription factor, Homologues of E2F1, Homologues of RBR1
  Homologues of DP transcription factor = any of LOC106332014, LOC106315734
  Homologues of E2F1 = any of LOC106331333, LOC106337295, LOC106328242, LOC106337143, LOC106315577
  Homologues of RBR1 = any of LOC106334597, LOC106318191, LOC106295587
  DP:E2F = complex of Homologues of DP transcription factor, Homologues of E2F1
  Homologues of Phospho-RBR1 = any of phospho-Bo3g064860 (LOC106334597), phospho-Bo1g139460 (LOC106318191), phospho-Bo5g133520 (LOC106295587)
  phospho-Bo3g064860 (LOC106334597): with phosphorylated residue
  phospho-Bo1g139460 (LOC106318191): with phosphorylated residue
  phospho-Bo5g133520 (LOC106295587): with phosphorylated residue
  Phospho-CDKA:CycD = complex of CycD, Homologues of Phospho-CDKA-1
  CycD = any of Homologues of CycD2-1, Homologues of CycD3-2, Homologues of CycD4-1
  Homologues of CycD2-1 = any of LOC106324733, LOC106298230
  Homologues of CycD3-2 = any of LOC106304192, LOC106306035, LOC106307646, LOC106342277, LOC106302046, LOC106331284, LOC106306458
  Homologues of CycD4-1 = any of LOC106316458, LOC106319783, LOC106331902, LOC106313457, LOC106307724, LOC106337326
  Homologues of Phospho-CDKA-1 = any of phospho-Bo8g077280 (LOC106311985), phospho-Bo1g078380 (LOC106323229), phospho-Bo3g111130 (LOC106330595)
  phospho-Bo8g077280 (LOC106311985): with phosphorylated residue
  phospho-Bo1g078380 (LOC106323229): with phosphorylated residue
  phospho-Bo3g111130 (LOC106330595): with phosphorylated residue

Genes (sub-pathways included) (65): Bo00920s060, Bo1g098320, Bo2g124520, Bo5g009570, Bo7g098280, Bo8g091490, LOC106293477, LOC106293654, LOC106295587, LOC106296570, LOC106296699, LOC106298230, LOC106300448, LOC106301166, LOC106301242, LOC106302046, LOC106304192, LOC106306035, LOC106306125, LOC106306352, LOC106306458, LOC106306552, LOC106307646, LOC106307724, LOC106307783, LOC106310486, LOC106311985, LOC106313251, LOC106313457, LOC106313583, LOC106313709, LOC106315577, LOC106315734, LOC106315833, LOC106316458, LOC106318191, LOC106319783, LOC106322948, LOC106323056, LOC106323229, LOC106324733, LOC106324804, LOC106325870, LOC106327065, LOC106328242, LOC106328279, LOC106328536, LOC106329116, LOC106329339, LOC106330595, LOC106331284, LOC106331333, LOC106331643, LOC106331731, LOC106331902, LOC106332014, LOC106332260, LOC106334597, LOC106337143, LOC106337295, LOC106337326, LOC106340048, LOC106340770, LOC106342227, LOC106342277

Name of the pathway: G1/S transition
Plant Reactome R-BOL-9640887

Parent pathway: Mitosis
Child pathways:
- Assembly of pre-replication complex (followed by: Activation of pre-replication complex)
- Activation of pre-replication complex